EMBL GEMs bacterium JKG1: Galactose metabolism
Organism: bacterium JKG1
3 reactions.
The model file names no subsystems; reactions are grouped by the subsystem or pathway that their identifiers have in BiGG, VMH, KEGG or MetaCyc, so a group may be only a fragment of its pathway.

1. Galactose 1 phosphate uridylyltransferase (GALT), EC 2.7.7.64
   Alpha-D-Galactose 1-phosphate + H+ + UTP <=> Diphosphate + UDPgalactose  (cytosol)

2. Beta-glucuronidase (tryptophanyl) (GLCAASE3)
   H2O + Tryptophanyl-beta-D-glucuronide => D-Glucuronate + H+ + L-Tryptophan  (cytosol)

3. Glucuronosyltransferase (tryptophanyl) (GLCURT)
   L-Tryptophan + UDP-D-glucuronate <=> UDP + Tryptophanyl-beta-D-glucuronide  (cytosol)